A KEGG organism pathway
Organism: Harpia harpyja (harpy eagle) (Eukaryotes > Animals > Birds > Accipitriformes)
The steps and any description are KEGG's general ones. This genome's genes are matched to them by orthology.
Only part of this genome's gene assignments is listed here.

## Reactions
  Phosphatidylcholine => Linoleate. Phosphatidylcholine + H2O <=> 1-Acyl-sn-glycero-3-phosphocholine + Linoleate (R07064, EC 3.1.1.4). Catalysed by secretory phospholipase A2: PLA2G10 (128134688), PLA2G12A (128135602), 128143747, 128144109, 128144514, 128144912, PLA2G1B (128145659), PLA2G3 (128145879), PLA2G12B (128147491), PROCA1 (128149202); phospholipase B1, membrane-associated: PLB1 (128150448); cytosolic phospholipase A2: 128139585, 128139587, 128139588; calcium-independent phospholipase A2: PLA2G6 (128143005).
  Linoleate => 9(10)-EpOME. Linoleate + Oxygen + NADPH + H+ <=> 9(10)-EpOME + NADP+ + H2O (R07055, EC 1.14.14.1). Catalysed by cytochrome P450 family 2 subfamily C: 128147453.
  Linoleate => 12(13)-EpOME. Linoleate + Oxygen + NADPH + H+ <=> 12(13)-EpOME + NADP+ + H2O (R07056, EC 1.14.14.1). Catalysed by cytochrome P450 family 2 subfamily C: 128147453.

This pathway is Linoleic acid metabolism - Harpia harpyja (harpy eagle).
KEGG pathway hhar00591
Class: Metabolism > Lipid metabolism
